Lipid A biosynthesis in Cupriavidus necator N-1

Genome GCF_000219215.1 (Betaproteobacteria); 9 of 9 orthologous groups present.

- LpxA, Acyl-[acyl carrier protein]--UDP-N-acetylglucosamine O-acyltransferase (COG1043; EC 2.3.1.129): CNE_RS09630 (WP_013956949.1, 267 aa)
- LpxC, UDP-3-O-acyl-N-acetylglucosamine deacetylase (COG0774; EC 3.5.1.108): CNE_RS15650 (WP_013958069.1, 305 aa)
- LpxD, UDP-3-O-[3-hydroxymyristoyl] glucosamine N-acyltransferase (COG1044; EC 2.3.1.191): CNE_RS09640 (WP_013956951.1, 363 aa)
- LpxB, Lipid A disaccharide synthetase (COG0763; EC 2.4.1.182): CNE_RS09625 (WP_013956948.1, 402 aa)
- LpxK, Tetraacyldisaccharide-1-P 4'-kinase (Lipid A 4'-kinase) (COG1663; EC 2.7.1.130): CNE_RS03115 (WP_013955685.1, 367 aa)
- KdsA, 3-deoxy-D-manno-octulosonic acid (KDO) 8-phosphate synthase (COG2877; EC 2.5.1.55): CNE_RS05515 (WP_010808998.1, 289 aa)
- KdsB, CMP-2-keto-3-deoxyoctulosonic acid synthetase (COG1212; EC 2.7.7.38): CNE_RS03105 (WP_013955683.1, 269 aa)
- KdtA, 3-deoxy-D-manno-octulosonic-acid transferase (COG1519; EC 2.4.99.12;EC 2.4.99.13): CNE_RS13755 (WP_013957709.1, 429 aa)
- LpxP, Palmitoleoyl-ACP: Kdo2-lipid-IV acyltransferase (COG1560; EC 2.3.1.242): CNE_RS01075 (WP_013955307.1, 297 aa), CNE_RS01080 (WP_041228271.1, 301 aa), CNE_RS22420 (WP_013952563.1, 292 aa)
